Organism: Homo sapiens

Predicted complexes listed under this subunit:
1. CFAP141, [this subunit] [hu.MAP3]
2. KIF14, CCDC89, [this subunit] [hu.MAP3]
3. CCDC89, TCP10L, [this subunit] [hu.MAP2]
4. CCDC89, [this subunit] [hu.MAP2, hu.MAP3]

Subunit: KIF20B